O-Antigen nucleotide sugar biosynthesis - Bacillus safensis
KEGG pathway bsaf00541
Organism: Bacillus safensis (Prokaryotes > Bacteria > Bacilli > Bacillus)
Projected from a reference pathway through KEGG orthologs, so not all of it need apply to this organism.
Class: Metabolism > Glycan biosynthesis and metabolism

dTDP-L-Rha biosynthesis, Glc-1P => dTDP-L-Rha (module M00793, complete in this genome)
1. D-Glucose 1-phosphate => dTDP-glucose. dTTP + D-Glucose 1-phosphate <=> Diphosphate + dTDP-glucose (R02328, EC 2.7.7.24). Catalysed by glucose-1-phosphate thymidylyltransferase: BSL056_18755.
2. dTDP-glucose => dTDP-4-oxo-6-deoxy-D-glucose. dTDP-glucose <=> dTDP-4-oxo-6-deoxy-D-glucose + H2O (R06513, EC 4.2.1.46). Catalysed by dTDP-glucose 4,6-dehydratase: BSL056_18750.
3. dTDP-4-oxo-6-deoxy-D-glucose <=> dTDP-4-dehydro-beta-L-rhamnose (R06514, EC 5.1.3.13). Catalysed by dTDP-4-dehydrorhamnose 3,5-epimerase: BSL056_18740.
4. dTDP-4-dehydro-beta-L-rhamnose => dTDP-L-rhamnose. dTDP-L-rhamnose + NADP+ <=> dTDP-4-dehydro-beta-L-rhamnose + NADPH + H+ (R02777, EC 1.1.1.133). Catalysed by dTDP-4-dehydrorhamnose reductase: BSL056_18745.

CDP-Abe biosynthesis, Glc-1P => CDP-Abe (module M01030, partly present)
1. D-Glucose 1-phosphate <=> CDP-glucose. CTP + D-Glucose 1-phosphate <=> Diphosphate + CDP-glucose (R00956, EC 2.7.7.33). Catalysed by glucose-1-phosphate cytidylyltransferase: BSL056_03520.
2. CDP-glucose => CDP-4-dehydro-6-deoxy-D-glucose. CDP-glucose <=> CDP-4-dehydro-6-deoxy-D-glucose + H2O (R02426, EC 4.2.1.45). Catalysed by CDP-glucose 4,6-dehydratase: BSL056_03525.
3. CDP-4-dehydro-6-deoxy-D-glucose => CDP-4-dehydro-3,6-dideoxy-D-glucose. Reaction R03391 or R03392. No gene is listed for this step.
4. CDP-4-dehydro-3,6-dideoxy-D-glucose => CDP-abequose. Reaction R08711. No gene is listed for this step.

Further reactions
* UDP-glucose => UDP-glucuronate. UDP-glucose + H2O + 2 NAD+ <=> UDP-glucuronate + 2 NADH + 2 H+ (R00286, EC 1.1.1.22). Catalysed by UDPglucose 6-dehydrogenase: BSL056_17775, BSL056_18085.
* UDP-N-acetyl-2-amino-2-deoxy-D-glucuronate => UDP-2-acetamido-2-deoxy-alpha-D-ribo-hex-3-uluronate. UDP-N-acetyl-2-amino-2-deoxy-D-glucuronate + NAD+ <=> UDP-2-acetamido-2-deoxy-alpha-D-ribo-hex-3-uluronate + NADH + H+ (R10140, EC 1.1.1.335). Catalysed by UDP-N-acetyl-2-amino-2-deoxyglucuronate dehydrogenase: BSL056_02015.
* dTDP-4-amino-4,6-dideoxy-D-galactose => dTDP-4-acetamido-4,6-dideoxy-alpha-D-galactose. Acetyl-CoA + dTDP-4-amino-4,6-dideoxy-D-galactose <=> CoA + dTDP-4-acetamido-4,6-dideoxy-alpha-D-galactose (R10142, EC 2.3.1.210). Catalysed by dTDP-4-amino-4,6-dideoxy-D-galactose acyltransferase: BSL056_18775.
* UDP-N-acetyl-alpha-D-glucosamine <=> UDP-N-acetyl-D-mannosamine (R00420, EC 5.1.3.14). Catalysed by UDP-N-acetylglucosamine 2-epimerase (non-hydrolysing): BSL056_17825.
* D-Glucose 1-phosphate <=> UDP-glucose. UTP + D-Glucose 1-phosphate <=> Diphosphate + UDP-glucose (R00289, EC 2.7.7.9). Catalysed by UTP--glucose-1-phosphate uridylyltransferase: BSL056_17830, BSL056_10155.
* N-Acetyl-alpha-D-glucosamine 1-phosphate => UDP-N-acetyl-alpha-D-glucosamine. UTP + N-Acetyl-alpha-D-glucosamine 1-phosphate <=> Diphosphate + UDP-N-acetyl-alpha-D-glucosamine (R00416, EC 2.7.7.23). Catalysed by bifunctional UDP-N-acetylglucosamine pyrophosphorylase / glucosamine-1-phosphate N-acetyltransferase: BSL056_00325.

Other genes on the map
* BSL056_18955: UDP-glucose 4-epimerase GalE [K01784; EC 5.1.3.2]
* BSL056_17770: UDP-glucose 4-epimerase [K01784; EC 5.1.3.2]
* BSL056_17885: mannose-6-phosphate isomerase [K01809; EC 5.3.1.8]

Modules complete in this genome
* dTDP-L-Rha biosynthesis, Glc-1P => dTDP-L-Rha (M00793)
